Pyridoxal 5'-phosphate salvage in Flaviflexus salsibiostraticola

Class: Cofactor metabolism. Proteins placed by automatic annotation (unreviewed entries).

Sub-pathway: pyridoxal 5'-phosphate from pyridoxine 5'-phosphate
Step 1 of 1: pyridoxal 5'-phosphate synthase (EC 1.4.3.5). Genes: pdxH (EJO69_04200, A0A3Q8WT12)
  pyridoxine 5'-phosphate + O2 = pyridoxal 5'-phosphate + H2O2 [RHEA:15149]
  pyridoxamine 5'-phosphate + O2 + H2O = pyridoxal 5'-phosphate + H2O2 + NH4(+) [RHEA:15817]
